Threonine biosynthesis in Desulfomarina profundi KT2

Genome GCF_019703855.1 (Thermodesulfobacteriota); 2 of 3 orthologous groups present.

- SrkA, Homoserine kinase (COG2334; EC 2.7.1.39): LO777_RS10030 (WP_228853782.1, 328 aa), LO777_RS14430 (WP_228854581.1, 359 aa)
- ThrC, Threonine synthase (COG0498; EC 4.2.3.1): LO777_RS09610 (WP_228857261.1, 450 aa), LO777_RS15860 (WP_228854825.1, 391 aa)
Not found in this genome: ThrB (COG0083)
